Oxidative phosphorylation in Kitasatospora griseola

Class: Energy metabolism. Proteins placed by automatic annotation (unreviewed entries).

Member: cytochrome-c oxidase (EC 7.1.1.9). Genes: TR51_26580 (A0A0D0N773), TR51_21495 (A0A0D0NRT6), TR51_02670 (A0A0D0PVI0)
  4 Fe(II)-[cytochrome c] + O2 + 8 H(+)(in) = 4 Fe(III)-[cytochrome c] + 2 H2O + 4 H(+)(out) [RHEA:11436]
